Pathway: Monobactam biosynthesis - Pelolinea submarina
KEGG pathway psub00261
Organism: Pelolinea submarina (Prokaryotes > Bacteria > Chloroflexota > Pelolinea)
The steps and any description are KEGG's general ones. This genome's genes are matched to them by orthology.
Class: Metabolism > Biosynthesis of other secondary metabolites

Reactions
  L-Aspartate => 4-Phospho-L-aspartate. ATP + L-Aspartate <=> ADP + 4-Phospho-L-aspartate (R00480, EC 2.7.2.4). Catalysed by aspartate kinase: Pelsub_P3022.

Other genes on the map
  Pelsub_P3023: aspartate-semialdehyde dehydrogenase [K00133; EC 1.2.1.11]
